Organism: Marchantia polymorpha
Source: MpolymorphaCyc enzyme list, placed on PMN pathways by enzyme name (computationally predicted pathway/genome database)

Reaction steps:
1. uracil + NADPH + H+ => 5,6-dihydrouracil + NADP+ (EC 1.3.1.2)
   enzyme: dihydropyrimidine dehydrogenase, encoded by Mapoly0033s0018
2. H2O + 5,6-dihydrouracil => H+ + 3-ureidopropanoate (EC 3.5.2.2)
   enzyme: dihydropyrimidinase, encoded by Mapoly0086s0068
3. 3-ureidopropanoate + H2O + 2 H+ => β-alanine + ammonium + CO2 (EC 3.5.1.6)
   no enzyme is linked to this step in the database

Genes (2): Mapoly0033s0018, Mapoly0086s0068

This is the pathway uracil degradation I (reductive)

Identifier: PWY-3982
Synonyms: β-alanine biosynthesis
Pathway class: β Alanine Biosynthesis; Uracil Degradation
Linked pathways: uracil -> pyrimidine deoxyribonucleosides degradation
Evidence in the reference record: computational

Summary (from the reference record of this pathway):
General Information: Pyrimidines can be catabolized through three different pathways. The best characterized is the reductive pathway (this pathway and thymine degradation(reductive)) in which pyrimidines are reduced toβ-amino acids, CO2 and ammonia. The pathway is found in mammals, microorganisms and plants [PMID 13428755, 13416173, 8650301]. The oxidative pathway is only found in a few bacterial species and has not been characterized nearly as well. In it uracil is converted to urea and malonate via barbiturate [PMID 12981104, 14955523]. A third pathway has recently been discovered in E. coli and other bacteria, but has not been characterized yet [PMID 16540542]. β-alanine is a central component of (R)-pantothenate and γ-butyrobetaine biosynthesis. In bacteria the synthesis of β-alanine occurs through the decarboxylation of L-aspartate. This route of biosynthesis however appears to be unique to prokaryotes and absent in eukaryotes. In several plants species as well as mammals β-alanine was shown to be derived from the degradation of uracil [PMID 8650301]. Radiotracer experiments in germinating grains of Triticum sativum and whole plants of Limonium latifolium showed that uracil can be efficiently converted to the β-alanine. Experiments in Arabidopsis plants indicate that pyrimidine degradation may play an important role in re-allocating nitrogen stored in pyrimidines to general nitrogen metabolism pathways under conditions of low nitrogen [PMID 19413687]. In Arabidopsis thaliana: In Arabidopsis thaliana, at least three different enzymes have been linked to this pathway based on mutant phenotypes. Mutant plants (pyd1, pyd2, and pyd3) have increased levels of uracil and decreased release of labeled CO2 from C14-labeled uracil [PMID 19413687]. Furthermore, pyd2 and pyd3 mutants cannot survive on uracil as their sole nitrogen source indicating that these two enzymes are required for uracil catabolism. pyd1 mutants can survive on uracil and have a higher fraction of labeled uracil metabolized than the other two mutants suggesting that another may catalyze the first reaction in the pathway or that an alternative route of uracil degradation that still includes the second and and third reactions shown in this pathway [PMID 19413687]. Transcripts of all three Arabidopsis genes associated with this pathway (PYD1, 2, and 3), are up-regulated by growth under low nitrogen conditions or in the presence of high levels of uracil [PMID 19413687]. Currently, very little is known about the sub-cellular compartmentation of this pathway. But, the finding that PYD1 localizes to the plastid, PYD2 to the secretory system, and PYD3 to the cytosol indicates that this degradation pathway may be associated with more than one organelle [PMID 19413687] and that various intermediates may need to be transported during the catabolic process.
